# O-Antigen nucleotide sugar biosynthesis - Paroceanicella profunda
KEGG pathway ppru00541
Organism: Paroceanicella profunda (Prokaryotes > Bacteria > Alphaproteobacteria > Paroceanicella)
Derived from the reference map by orthology, which does not show that the pathway is active here.
Class: Metabolism > Glycan biosynthesis and metabolism

dTDP-L-Rha biosynthesis, Glc-1P => dTDP-L-Rha (module M00793, complete in this genome):
(1) D-Glucose 1-phosphate => dTDP-glucose. dTTP + D-Glucose 1-phosphate <=> Diphosphate + dTDP-glucose (R02328, EC 2.7.7.24). Catalysed by glucose-1-phosphate thymidylyltransferase: rfbA (FDP22_04685).
(2) dTDP-glucose => dTDP-4-oxo-6-deoxy-D-glucose. dTDP-glucose <=> dTDP-4-oxo-6-deoxy-D-glucose + H2O (R06513, EC 4.2.1.46). Catalysed by dTDP-glucose 4,6-dehydratase: rfbB (FDP22_04690).
(3) dTDP-4-oxo-6-deoxy-D-glucose <=> dTDP-4-dehydro-beta-L-rhamnose (R06514, EC 5.1.3.13). Catalysed by dTDP-4-dehydrorhamnose 3,5-epimerase: rfbC (FDP22_05145), FDP22_22800.
(4) dTDP-4-dehydro-beta-L-rhamnose => dTDP-L-rhamnose. dTDP-L-rhamnose + NADP+ <=> dTDP-4-dehydro-beta-L-rhamnose + NADPH + H+ (R02777, EC 1.1.1.133). Catalysed by dTDP-4-dehydrorhamnose reductase: rfbD (FDP22_05140).

CMP-KDO biosynthesis, ribulose-5P => CMP-KDO (module M00063, partly present):
(1) D-Ribulose 5-phosphate <=> D-Arabinose 5-phosphate. D-Arabinose 5-phosphate <=> D-Ribulose 5-phosphate (R01530, EC 5.3.1.13). Catalysed by arabinose-5-phosphate isomerase: FDP22_02730.
(2) D-Arabinose 5-phosphate => 3-Deoxy-D-manno-octulosonate 8-phosphate. 3-Deoxy-D-manno-octulosonate 8-phosphate + Orthophosphate <=> Phosphoenolpyruvate + D-Arabinose 5-phosphate + H2O (R03254, EC 2.5.1.55). Catalysed by 2-dehydro-3-deoxyphosphooctonate aldolase (KDO 8-P synthase): FDP22_11725.
(3) 3-Deoxy-D-manno-octulosonate 8-phosphate => 3-Deoxy-D-manno-octulosonate. Reaction R03350. No gene is listed for this step.
(4) 3-Deoxy-D-manno-octulosonate => CMP-3-deoxy-D-manno-octulosonate. CTP + 3-Deoxy-D-manno-octulosonate <=> Diphosphate + CMP-3-deoxy-D-manno-octulosonate (R03351, EC 2.7.7.38). Catalysed by 3-deoxy-manno-octulosonate cytidylyltransferase (CMP-KDO synthetase): FDP22_02775.

Further reactions:
* UDP-glucose => UDP-glucuronate. UDP-glucose + H2O + 2 NAD+ <=> UDP-glucuronate + 2 NADH + 2 H+ (R00286, EC 1.1.1.22). Catalysed by UDPglucose 6-dehydrogenase: FDP22_23235.
* D-Glucose 1-phosphate <=> CDP-glucose. CTP + D-Glucose 1-phosphate <=> Diphosphate + CDP-glucose (R00956, EC 2.7.7.33). Catalysed by glucose-1-phosphate cytidylyltransferase: rfbF (FDP22_22805).
* D-Mannose 1-phosphate <=> GDP-mannose. GTP + D-Mannose 1-phosphate <=> Diphosphate + GDP-mannose (R00885, EC 2.7.7.13). Catalysed by mannose-1-phosphate guanylyltransferase / mannose-6-phosphate isomerase: FDP22_22810.
* D-Glucose 1-phosphate <=> UDP-glucose. UTP + D-Glucose 1-phosphate <=> Diphosphate + UDP-glucose (R00289, EC 2.7.7.9). Catalysed by UTP--glucose-1-phosphate uridylyltransferase: galU (FDP22_02770), FDP22_08320, FDP22_13955.
* N-Acetyl-alpha-D-glucosamine 1-phosphate => UDP-N-acetyl-alpha-D-glucosamine. UTP + N-Acetyl-alpha-D-glucosamine 1-phosphate <=> Diphosphate + UDP-N-acetyl-alpha-D-glucosamine (R00416, EC 2.7.7.23). Catalysed by bifunctional UDP-N-acetylglucosamine pyrophosphorylase / glucosamine-1-phosphate N-acetyltransferase: glmU (FDP22_10850).

Modules complete in this genome:
* dTDP-L-Rha biosynthesis, Glc-1P => dTDP-L-Rha (M00793)
